# Salmonella phage FSL SP-101

Carbohydrate-active enzymes of this genome, by CAZy family (locus or protein name [GenBank protein]).
Taxonomy ID: 1173752
Lineage: Viruses; Duplodnaviria; Heunggongvirae; Uroviricota; Caudoviricetes; Caudoviricetes incertae sedis; Sarkviridae; Guernseyvirinae; Jerseyvirus; Jerseyvirus SP101
Glycoside Hydrolases (GH) in 2 proteins

GH24
  SP101_00260 [AGF87755.1]
GH90
  SP101_00145 [AGF87732.1]